# RNA biosynthesis > transcriptional regulation > C2C2 transcription factor superfamily > transcription factor (BBX-DBB)

Organism: Dioscorea dumetorum
Source: MapMan bin assignment (PLAZA 5.0)

Genes assigned to this bin (8):
DDU002G0155, DDU002G0331, DDU145G0035, DDU282G0006, DDU521G0480, DDU556G0001, DDU661G0028, DDU739G0612

Identifier: 15.5.1.1
Parent bin: RNA biosynthesis > transcriptional regulation > C2C2 transcription factor superfamily
